D-Glutamine and D-glutamate metabolism in Methanococcoides methylutens MM1
Subsystem of KBase model GCF_000970325.1, a genome-scale metabolic model of Methanococcoides methylutens MM1. It holds 3 reactions.
The model file names no subsystems; reactions are grouped by the subsystem or pathway that their identifiers have in BiGG, VMH, KEGG or MetaCyc, so a group may be only a fragment of its pathway.

1. glutamate racemase (rxn00193_c0), EC 5.1.1.3
   L-Glutamate -> D-Glutamate  (cytosol)

2. UDP-N-acetylmuramoyl-L-alanine:D-glutamate ligase(ADP-forming) (rxn02008_c0), EC 6.3.2.9
   ATP + D-Glutamate + UDP-N-acetylmuramoyl-L-alanine -> ADP + Phosphate + H+ + UDP-N-acetylmuramoyl-L-alanyl-D-glutamate  (cytosol)

3. UDP-N-acetylmuramate:L-alanine ligase (ADP-forming) (rxn02286_c0), EC 6.3.2.8
   ATP + L-Alanine + UDP-MurNAc -> ADP + Phosphate + H+ + UDP-N-acetylmuramoyl-L-alanine  (cytosol)